L-alanine degradation via dehydrogenase pathway in Streptomyces antnestii

Class: Amino-acid degradation. Proteins placed by automatic annotation (unreviewed entries).

Sub-pathway: NH(3) and pyruvate from L-alanine
Step 1 of 1: alanine dehydrogenase (EC 1.4.1.1). Genes: ald (EOT10_18235, A0A3S2WIB7), ald (EOT10_12595, A0A437PS75)
  L-alanine + NAD(+) + H2O = pyruvate + NH4(+) + NADH + H(+) [RHEA:18405]
